Carbohydrate-active enzymes of one genome, by CAZy family (locus or protein name [GenBank protein]).
Glycoside Hydrolases (GH) in 50 proteins; GlycosylTransferases (GT) in 17 proteins; Carbohydrate Esterases (CE) in 3 proteins; Auxiliary Activitys (AA) in 1 proteins; Carbohydrate-Binding Modules (CBM) in 10 proteins

GH1
  LM1816_03552 [EGF39349.1]
  LM1816_02967 [EGF39256.1]
  LM1816_09020 [EGF38911.2]
  LM1816_18240 [ALD11064.1]
  LM1816_09922 [EGF38478.2]
  LM1816_16560 [AGR29488.2]
  LM1816_16285 [AGR29459.2]
  LM1816_09255 [EGF38949.2]
  LM1816_02912 [EGF39247.2]
GH3
  LM1816_03032 [EGF39265.2]
  LM1816_07222 [EGF37626.2]
GH4
  LM1816_10952 [EGF38664.1]
  LM1816_10872 [EGF38652.1]
GH13
  LM1816_17835 [AGR29653.1]
  LM1816_03342 [EGF39313.1]
  LM1816_04542 [EGF39509.1]
  LM1816_18055 [ALD11030.1]
  LM1816_05213 [EGF38225.2]
  LM1816_02762 [EGF39217.2]
  LM1816_08985 [EGF38906.2]
GH18
  LM1816_11617 [EGF37390.2]
GH18+CBM5
  LM1816_16695 [AGR29507.2]
GH23
  LM1816_19445 [ALD11262.1]
  LM1816_00550 [EGF38362.2]
GH31
  LM1816_04527 [EGF39508.2]
  LM1816_16655 [AGR29499.2]
GH31+CBM35
  LM1816_14045 [EGF36568.2]
GH31+CBM35+CBM35+CBM61
  LM1816_14035 [EGF36566.3]
GH38
  LM1816_12322 [EGF37512.2]
  LM1816_12312 [EGF37510.2]
  LM1816_01677 [EGF38768.2]
  LM1816_16825 [AGR29709.2]
  LM1816_01542 [EGF38745.3]
GH65
  LM1816_07713 [EGF37110.2]
  LM1816_19790 [ALD11309.1]
GH73
  LM1816_16195 [AGR29443.1]
  LM1816_08523 [EGF37747.1]
  LM1816_01882 [EGF39070.2]
  LM1816_08518 [EGF37746.2]
  LM1816_10207 [EGF36975.2]
GH73+CBM50+CBM50+CBM50+CBM50
  LM1816_16855 [AGR29530.2]
GH76
  LM1816_00750 [EGF38400.1]
GH94
  LM1816_07217 [EGF37625.1]
GH125
  LM1816_00725 (fragment) [EGF38397.2]
  LM1816_12307 [EGF37509.2]
GH126
  LM1816_11792 [EGF37419.2]
GH130
  LM1816_05223 [EGF38227.1]
GH140
  LM1816_12437 [EGF37924.2]
GH170
  LM1816_07172 [EGF37618.2]
GT2
  LM1816_16170 [AGR29668.1]
  LM1816_02857 [EGF39236.1]
  LM1816_14187 [EGF37863.1]
  LM1816_14202 [EGF37864.2]
  LM1816_16370 [AGR29471.2]
  LM1816_10912 [EGF38658.2]
GT4
  LM1816_16945 [AGR29540.1]
  LM1816_15917 [EGF36423.2]
GT26
  LM1816_15742 [EGF36394.1]
GT28
  LM1816_17370 [AGR29590.1]
GT51
  LM1816_10352 [EGF36999.1]
  LM1816_19240 [ALD11229.1]
GT108
  LM1816_05218 [EGF38226.2]
GT119
  LM1816_02467 [EGF39173.2]
  LM1816_13940 (RodA) [EGF36547.1]
  LM1816_13945 (RodA) [EGF36548.1]
  LM1816_02462 [EGF39172.3]
CE4
  LM1816_01617 [EGF38758.1]
CE9
  LM1816_13122 [EGF38078.1]
  LM1816_17330 [AGR29583.1]
AA10+CBM5+CBM5
  LM1816_14150 [EGF36589.2]
CBM34+GH13
  LM1816_07738 [EGF37115.1]
CBM50
  LM1816_06825 [EGF38131.2]
CBM50+CBM50
  LM1816_15747 [EGF36395.1]
  LM1816_18395 [ALD11094.1]

This is Listeria monocytogenes J1-220.